A KEGG organism pathway
Organism: Streptomyces paludis (Prokaryotes > Bacteria > Actinomycetota > Streptomyces)
Derived from the reference map by orthology, which does not show that the pathway is active here.
Only part of this genome's gene assignments is listed here.

Genes:
- DVK44_24495: undecaprenyl/decaprenyl-phosphate alpha-N-acetylglucosaminyl 1-phosphate transferase [K02851; EC 2.7.8.33, 2.7.8.35]

This pathway is Exopolysaccharide biosynthesis - Streptomyces paludis.
KEGG pathway spad00543
Class: Metabolism > Glycan biosynthesis and metabolism

Extracellular polysaccharides or exopolysaccharides (EPS) are diverse macromolecules synthesized by microorganisms and secreted into the surrounding environment. Major parts of biofilms for bacterial communities are formed by exopolysaccharides, such as colonic acid, alginate, Psl polysaccharide, poly-N-acetyl-glucosamine and vibrio polysaccharide. Other examples of EPSs include amylovoran and stewartan in plant-pathogenic bacteria, as well as industrially used xanthan.
